Organism: Phyllostachys edulis
Source: MapMan bin assignment (PLAZA 5.0)

Genes assigned to this bin (2):
- PH02Gene11616
- PH02Gene30445

MapMan bin: RNA processing > pre-mRNA splicing > U2-type-intron-specific major spliceosome > U1 small nuclear ribonucleoprotein particle (snRNP) > accessory protein activities > pre-mRNA-processing protein (PRP40C)
Identifier: 16.2.1.1.5.5
Parent bin: RNA processing > pre-mRNA splicing > U2-type-intron-specific major spliceosome > U1 small nuclear ribonucleoprotein particle (snRNP) > accessory protein activities
